Organism: Trochodendron aralioides
Source: MapMan bin assignment (PLAZA 5.0)

Genes assigned to this bin (3):
- TAR383G0926
- TAR624G0250
- TAR626G0175

MapMan bin: Chromatin organisation > post-translational histone modification > histone arginine methylation > histone methylase (PRMT1)
Identifier: 12.3.4.1
Parent bin: Chromatin organisation > post-translational histone modification > histone arginine methylation
